LOC103831983 targets
Brassica rapa, PlantRegMap

Genes with the motif in their promoter (322):
LOC103852644, LOC103872278, LOC103863796, LOC103869887, LOC103872864, LOC103836382, LOC103846602, LOC103853394, LOC103843834, LOC103874055, LOC103841328, LOC103843714, LOC103864171, LOC103837837, LOC103864257, LOC103847496, LOC103865661, LOC103837005, LOC103837779, LOC103855124, LOC103841629, LOC103864368, LOC103834512, LOC103864088, LOC103869838,
LOC103852503, LOC103864959, LOC103872607, LOC103872005, LOC103852806, LOC103871896, LOC103837694, LOC103858467, LOC103848562, LOC103833490, LOC103858909, LOC103863010, LOC103850878, LOC103872399, LOC103851603, LOC103835087, LOC103852226, LOC103873102, LOC103846897, LOC103869179, LOC103845402, LOC103840017, LOC103847184, LOC103842799, LOC103830861,
LOC103855644, LOC103850068, LOC103852247, LOC103840564, LOC103840257, LOC103864493, LOC103834528, LOC103864115, LOC103857313, LOC103872840, LOC103853896, LOC103830322, LOC103846227, LOC103868724, LOC103868300, LOC103866285, LOC103840355, LOC103862282, LOC103854088, LOC103848617, LOC103846885, LOC103833917, LOC103866851, LOC103867549, LOC103869036,
LOC103838219, LOC103854089, LOC103875429, LOC103829951, LOC103859592, LOC103856366, LOC103872997, LOC103845902, LOC103866037, LOC103846842, LOC103863185, LOC103865348, LOC103830962, LOC103870267, LOC103860275, LOC103831591, LOC103853940, LOC103870888, LOC103863836, LOC103872841, LOC103873914, LOC103840871, LOC103844682, LOC103869968, LOC103872245,
LOC103850496, LOC103874762, LOC103830954, LOC103867116, LOC103837014, LOC103847065, LOC103872749, LOC103849662, LOC103840088, LOC103844507, LOC103851999, LOC103867100, LOC103839105, LOC103869247, LOC103843635, LOC103847008, LOC103832863, LOC103867458, LOC103857914, LOC103829857, LOC103842617, LOC103872503, LOC103844254, LOC103842785, LOC103867924,
LOC103847219, LOC103845525, LOC103828787, LOC103842714, LOC103872472, LOC103830362, LOC103838410, LOC103856577, LOC103859361, LOC103855123, LOC103856518, LOC103852889, LOC103845923, LOC103847748, LOC103873094, LOC103868048, LOC103862226, LOC103863243, LOC103869518, LOC103859569, LOC103870483, LOC103842398, LOC103864117, LOC103865467, LOC103864750,
LOC103873308, LOC103874484, LOC103854287, LOC103868758, LOC103851078, LOC103845186, LOC103835967, LOC103850343, LOC103874036, LOC103845751, LOC103862446, LOC103841887, LOC103864796, LOC103874350, LOC103840238, LOC103874821, LOC103847060, LOC103831013, LOC103837923, LOC103855682, LOC103846107, LOC103845756, LOC103864929, LOC103829461, LOC103853265,
TRNAI-AAU, LOC103858938, LOC103859811, LOC103852872, LOC103837273, LOC103870583, LOC103834094, LOC103829226, LOC103844915, LOC103871483, LOC103861261, LOC103853339, LOC103841797, LOC103845752, LOC103851602, LOC103865207, LOC103870415, LOC103841867, LOC103832585, LOC103843014, LOC103851549, LOC103854332, LOC103837277, LOC103853704, LOC103830201,
LOC103836802, LOC103870266, LOC103849646, LOC103860507, LOC103872473, LOC103840800, LOC103852681, LOC103846880, LOC103835230, LOC103851490, LOC103843281, LOC103855910, LOC103870313, LOC103852820, LOC103860537, LOC103875120, LOC103858792, LOC103867186, TRNAD-GUC, LOC103874688, LOC103834663, LOC103834860, LOC103830716, LOC103835965, LOC103868133,
LOC103835867, LOC103835895, LOC103851720, LOC103867542, LOC103830646, LOC103868011, LOC103866112, LOC103843200, LOC103866751, LOC103849171, LOC103853709, LOC103833395, LOC103831269, LOC103848300, LOC103839775, LOC103856258, LOC103833885, LOC103873746, LOC103859640, LOC103843496, LOC103870125, LOC103844082, LOC103855253, LOC103842607, LOC103859368,
LOC103850461, LOC103844287, LOC103845108, LOC103845501, LOC103851435, LOC103844229, LOC103859195, LOC103856665, LOC103834049, LOC103853386, LOC103862213, LOC103849560, LOC103869099, LOC103841798, LOC103839720, LOC103857628, LOC103861212, LOC103872504, LOC103871280, LOC103871486, LOC103873804, LOC103831867, LOC103850053, LOC103835981, LOC103839516,
LOC103874744, LOC103841713, LOC103836117, LOC103858928, LOC103865243, LOC103839235, LOC103859662, LOC103828910, LOC103857015, LOC103861030, LOC103846493, LOC103838266, LOC103855669, LOC103841962, LOC103863063, LOC103847429, LOC103838893, LOC103856319, LOC103831621, TRNAY-GUA, LOC103836561, LOC103862848, LOC103840487, LOC103827557, LOC103829175,
LOC103865065, LOC103873082, LOC103828069, LOC103858334, LOC103830441, LOC103838363, LOC103844506, LOC103859197, LOC103837309, LOC103858940, LOC103856574, LOC103828227, LOC103836363, LOC103840682, LOC103832903, LOC103861344, LOC103871895, LOC103829512, LOC103869643, LOC103832442, LOC103867358, LOC103864961
